A KEGG organism pathway
Organism: Polynucleobacter tropicus (Prokaryotes > Bacteria > Betaproteobacteria > Polynucleobacter)
Derived from the reference map by orthology, which does not show that the pathway is active here.

## Reactions
  3-Hydroxy-3-(4-methylpent-3-en-1-yl)glutaryl-CoA => 7-Methyl-3-oxo-6-octenoyl-CoA. 3-Hydroxy-3-(4-methylpent-3-en-1-yl)glutaryl-CoA <=> 7-Methyl-3-oxo-6-octenoyl-CoA + Acetate (R08090, EC 4.1.3.4). Catalysed by hydroxymethylglutaryl-CoA lyase: DCO17_06855, DCO17_08160.
  (2E)-5-Methylhexa-2,4-dienoyl-CoA => 3-Hydroxy-5-methylhex-4-enoyl-CoA. (2E)-5-Methylhexa-2,4-dienoyl-CoA + H2O <=> 3-Hydroxy-5-methylhex-4-enoyl-CoA (R08093, EC 4.2.1.17). Catalysed by enoyl-CoA hydratase: DCO17_00790.
  cis-2-Methyl-5-isopropylhexa-2,5-dienoyl-CoA => 3-Hydroxy-2,6-dimethyl-5-methylene-heptanoyl-CoA. cis-2-Methyl-5-isopropylhexa-2,5-dienoyl-CoA + H2O <=> 3-Hydroxy-2,6-dimethyl-5-methylene-heptanoyl-CoA (R06411, EC 4.2.1.17). Catalysed by enoyl-CoA hydratase: DCO17_00790.
  trans-2-Methyl-5-isopropylhexa-2,5-dienoyl-CoA => 3-Hydroxy-2,6-dimethyl-5-methylene-heptanoyl-CoA. trans-2-Methyl-5-isopropylhexa-2,5-dienoyl-CoA + H2O <=> 3-Hydroxy-2,6-dimethyl-5-methylene-heptanoyl-CoA (R06412, EC 4.2.1.17). Catalysed by enoyl-CoA hydratase: DCO17_00790.

Name of this pathway: Pinene, camphor and geraniol degradation - Polynucleobacter tropicus
KEGG pathway ptrp00907
Class: Metabolism > Metabolism of terpenoids and polyketides
